HL.SW.v1.0.G000767 targets
Humulus lupulus, PlantRegMap

Method: promoter scan with the factor's binding motif, no further support

Genes with the motif in their promoter (710):
HL.SW.v1.0.G006869, HL.SW.v1.0.G044697, HL.SW.v1.0.G006461, HL.SW.v1.0.G027435, HL.SW.v1.0.G032050, HL.SW.v1.0.G000672, HL.SW.v1.0.G040164, HL.SW.v1.0.G005769, HL.SW.v1.0.G005192, HL.SW.v1.0.G013232, HL.SW.v1.0.G024579, HL.SW.v1.0.G032865, HL.SW.v1.0.G035434, HL.SW.v1.0.G039853, HL.SW.v1.0.G015748, HL.SW.v1.0.G021450, HL.SW.v1.0.G007006, HL.SW.v1.0.G046662, HL.SW.v1.0.G019623, HL.SW.v1.0.G015244, HL.SW.v1.0.G003719, HL.SW.v1.0.G005824, HL.SW.v1.0.G037518, HL.SW.v1.0.G031606, HL.SW.v1.0.G033926,
HL.SW.v1.0.G022763, HL.SW.v1.0.G024454, HL.SW.v1.0.G042337, HL.SW.v1.0.G038545, HL.SW.v1.0.G008329, HL.SW.v1.0.G042820, HL.SW.v1.0.G031137, HL.SW.v1.0.G023012, HL.SW.v1.0.G008303, HL.SW.v1.0.G025328, HL.SW.v1.0.G044467, HL.SW.v1.0.G030347, HL.SW.v1.0.G031573, HL.SW.v1.0.G045026, HL.SW.v1.0.G038893, HL.SW.v1.0.G003721, HL.SW.v1.0.G010361, HL.SW.v1.0.G033349, HL.SW.v1.0.G019532, HL.SW.v1.0.G003590, HL.SW.v1.0.G022115, HL.SW.v1.0.G000362, HL.SW.v1.0.G036609, HL.SW.v1.0.G008019, HL.SW.v1.0.G030323,
HL.SW.v1.0.G046506, HL.SW.v1.0.G026427, HL.SW.v1.0.G011550, HL.SW.v1.0.G044927, HL.SW.v1.0.G018150, HL.SW.v1.0.G029697, HL.SW.v1.0.G004151, HL.SW.v1.0.G001535, HL.SW.v1.0.G012457, HL.SW.v1.0.G043067, HL.SW.v1.0.G041632, HL.SW.v1.0.G045326, HL.SW.v1.0.G042427, HL.SW.v1.0.G027718, HL.SW.v1.0.G014447, HL.SW.v1.0.G010776, HL.SW.v1.0.G031135, HL.SW.v1.0.G012159, HL.SW.v1.0.G030356, HL.SW.v1.0.G018924, HL.SW.v1.0.G024459, HL.SW.v1.0.G040013, HL.SW.v1.0.G031621, HL.SW.v1.0.G006938, HL.SW.v1.0.G018388,
HL.SW.v1.0.G015599, HL.SW.v1.0.G019510, HL.SW.v1.0.G045692, HL.SW.v1.0.G032671, HL.SW.v1.0.G001312, HL.SW.v1.0.G022272, HL.SW.v1.0.G022845, HL.SW.v1.0.G035012, HL.SW.v1.0.G016287, HL.SW.v1.0.G045285, HL.SW.v1.0.G000994, HL.SW.v1.0.G011320, HL.SW.v1.0.G038299, HL.SW.v1.0.G022755, HL.SW.v1.0.G002437, HL.SW.v1.0.G043742, HL.SW.v1.0.G010278, HL.SW.v1.0.G005738, HL.SW.v1.0.G037381, HL.SW.v1.0.G017932, HL.SW.v1.0.G024778, HL.SW.v1.0.G024145, HL.SW.v1.0.G010024, HL.SW.v1.0.G010002, HL.SW.v1.0.G036255,
HL.SW.v1.0.G040061, HL.SW.v1.0.G008032, HL.SW.v1.0.G045870, HL.SW.v1.0.G009295, HL.SW.v1.0.G006145, HL.SW.v1.0.G010039, HL.SW.v1.0.G003406, HL.SW.v1.0.G012614, HL.SW.v1.0.G025195, HL.SW.v1.0.G015276, HL.SW.v1.0.G017852, HL.SW.v1.0.G036831, HL.SW.v1.0.G017957, HL.SW.v1.0.G014100, HL.SW.v1.0.G033455, HL.SW.v1.0.G041756, HL.SW.v1.0.G017237, HL.SW.v1.0.G015483, HL.SW.v1.0.G042406, HL.SW.v1.0.G024452, HL.SW.v1.0.G039532, HL.SW.v1.0.G022190, HL.SW.v1.0.G027168, HL.SW.v1.0.G017340, HL.SW.v1.0.G007296,
HL.SW.v1.0.G029611, HL.SW.v1.0.G003820, HL.SW.v1.0.G023298, HL.SW.v1.0.G010397, HL.SW.v1.0.G004634, HL.SW.v1.0.G029953, HL.SW.v1.0.G002229, HL.SW.v1.0.G033433, HL.SW.v1.0.G026780, HL.SW.v1.0.G035170, HL.SW.v1.0.G007526, HL.SW.v1.0.G040649, HL.SW.v1.0.G026692, HL.SW.v1.0.G002489, HL.SW.v1.0.G015837, HL.SW.v1.0.G036410, HL.SW.v1.0.G010382, HL.SW.v1.0.G026961, HL.SW.v1.0.G028065, HL.SW.v1.0.G037714, HL.SW.v1.0.G017424, HL.SW.v1.0.G024190, HL.SW.v1.0.G012795, HL.SW.v1.0.G020614, HL.SW.v1.0.G037950,
HL.SW.v1.0.G028776, HL.SW.v1.0.G018977, HL.SW.v1.0.G038431, HL.SW.v1.0.G039797, HL.SW.v1.0.G000181, HL.SW.v1.0.G008450, HL.SW.v1.0.G044971, HL.SW.v1.0.G014626, HL.SW.v1.0.G018632, HL.SW.v1.0.G004878, HL.SW.v1.0.G001624, HL.SW.v1.0.G037389, HL.SW.v1.0.G001856, HL.SW.v1.0.G000748, HL.SW.v1.0.G040884, HL.SW.v1.0.G027043, HL.SW.v1.0.G038344, HL.SW.v1.0.G013955, HL.SW.v1.0.G029020, HL.SW.v1.0.G032251, HL.SW.v1.0.G016433, HL.SW.v1.0.G043315, HL.SW.v1.0.G033654, HL.SW.v1.0.G018077, HL.SW.v1.0.G044295,
HL.SW.v1.0.G006402, HL.SW.v1.0.G031622, HL.SW.v1.0.G010504, HL.SW.v1.0.G010262, HL.SW.v1.0.G000062, HL.SW.v1.0.G010306, HL.SW.v1.0.G022267, HL.SW.v1.0.G025360, HL.SW.v1.0.G012460, HL.SW.v1.0.G046639, HL.SW.v1.0.G008301, HL.SW.v1.0.G005589, HL.SW.v1.0.G038908, HL.SW.v1.0.G008971, HL.SW.v1.0.G030243, HL.SW.v1.0.G012982, HL.SW.v1.0.G005976, HL.SW.v1.0.G040502, HL.SW.v1.0.G012309, HL.SW.v1.0.G011896, HL.SW.v1.0.G035282, HL.SW.v1.0.G028911, HL.SW.v1.0.G037078, HL.SW.v1.0.G009605, HL.SW.v1.0.G005948,
HL.SW.v1.0.G015075, HL.SW.v1.0.G030731, HL.SW.v1.0.G032563, HL.SW.v1.0.G011012, HL.SW.v1.0.G045169, HL.SW.v1.0.G023486, HL.SW.v1.0.G033474, HL.SW.v1.0.G011081, HL.SW.v1.0.G021659, HL.SW.v1.0.G036779, HL.SW.v1.0.G034708, HL.SW.v1.0.G016087, HL.SW.v1.0.G022695, HL.SW.v1.0.G026506, HL.SW.v1.0.G012330, HL.SW.v1.0.G019256, HL.SW.v1.0.G043539, HL.SW.v1.0.G013775, HL.SW.v1.0.G009298, HL.SW.v1.0.G006144, HL.SW.v1.0.G027747, HL.SW.v1.0.G014810, HL.SW.v1.0.G002057, HL.SW.v1.0.G036980, HL.SW.v1.0.G011400,
HL.SW.v1.0.G012702, HL.SW.v1.0.G001451, HL.SW.v1.0.G017191, HL.SW.v1.0.G042293, HL.SW.v1.0.G015781, HL.SW.v1.0.G021570, HL.SW.v1.0.G014463, HL.SW.v1.0.G012590, HL.SW.v1.0.G034483, HL.SW.v1.0.G043779, HL.SW.v1.0.G005474, HL.SW.v1.0.G040543, HL.SW.v1.0.G034172, HL.SW.v1.0.G004559, HL.SW.v1.0.G017823, HL.SW.v1.0.G032512, HL.SW.v1.0.G036719, HL.SW.v1.0.G038960, HL.SW.v1.0.G035038, HL.SW.v1.0.G028503, HL.SW.v1.0.G015985, HL.SW.v1.0.G036144, HL.SW.v1.0.G023540, HL.SW.v1.0.G011567, HL.SW.v1.0.G034749,
HL.SW.v1.0.G030095, HL.SW.v1.0.G037668, HL.SW.v1.0.G036354, HL.SW.v1.0.G039717, HL.SW.v1.0.G045776, HL.SW.v1.0.G000919, HL.SW.v1.0.G007449, HL.SW.v1.0.G009377, HL.SW.v1.0.G030051, HL.SW.v1.0.G010972, HL.SW.v1.0.G019141, HL.SW.v1.0.G010409, HL.SW.v1.0.G012420, HL.SW.v1.0.G026131, HL.SW.v1.0.G044107, HL.SW.v1.0.G018574, HL.SW.v1.0.G037243, HL.SW.v1.0.G026230, HL.SW.v1.0.G021042, HL.SW.v1.0.G034090, HL.SW.v1.0.G003336, HL.SW.v1.0.G030609, HL.SW.v1.0.G027630, HL.SW.v1.0.G042649, HL.SW.v1.0.G040891,
HL.SW.v1.0.G001842, HL.SW.v1.0.G042755, HL.SW.v1.0.G010099, HL.SW.v1.0.G008201, HL.SW.v1.0.G037871, HL.SW.v1.0.G004344, HL.SW.v1.0.G039390, HL.SW.v1.0.G046323, HL.SW.v1.0.G044985, HL.SW.v1.0.G008358, HL.SW.v1.0.G022898, HL.SW.v1.0.G037150, HL.SW.v1.0.G004712, HL.SW.v1.0.G000021, HL.SW.v1.0.G043092, HL.SW.v1.0.G007655, HL.SW.v1.0.G041197, HL.SW.v1.0.G008017, HL.SW.v1.0.G006622, HL.SW.v1.0.G016601, HL.SW.v1.0.G046439, HL.SW.v1.0.G002678, HL.SW.v1.0.G023575, HL.SW.v1.0.G031308, HL.SW.v1.0.G041096,
HL.SW.v1.0.G041317, HL.SW.v1.0.G025473, HL.SW.v1.0.G001012, HL.SW.v1.0.G006733, HL.SW.v1.0.G039521, HL.SW.v1.0.G023740, HL.SW.v1.0.G041402, HL.SW.v1.0.G039039, HL.SW.v1.0.G004272, HL.SW.v1.0.G022833, HL.SW.v1.0.G032755, HL.SW.v1.0.G042779, HL.SW.v1.0.G036308, HL.SW.v1.0.G035314, HL.SW.v1.0.G022674, HL.SW.v1.0.G033514, HL.SW.v1.0.G026922, HL.SW.v1.0.G006349, HL.SW.v1.0.G041790, HL.SW.v1.0.G019296, HL.SW.v1.0.G010558, HL.SW.v1.0.G036866, HL.SW.v1.0.G006925, HL.SW.v1.0.G024877, HL.SW.v1.0.G007247,
HL.SW.v1.0.G036185, HL.SW.v1.0.G032458, HL.SW.v1.0.G041057, HL.SW.v1.0.G030914, HL.SW.v1.0.G035843, HL.SW.v1.0.G007781, HL.SW.v1.0.G037141, HL.SW.v1.0.G011426, HL.SW.v1.0.G036742, HL.SW.v1.0.G024943, HL.SW.v1.0.G002738, HL.SW.v1.0.G041925, HL.SW.v1.0.G035695, HL.SW.v1.0.G037094, HL.SW.v1.0.G027628, HL.SW.v1.0.G044356, HL.SW.v1.0.G009596, HL.SW.v1.0.G008131, HL.SW.v1.0.G016236, HL.SW.v1.0.G007993, HL.SW.v1.0.G001870, HL.SW.v1.0.G031657, HL.SW.v1.0.G022762, HL.SW.v1.0.G030298, HL.SW.v1.0.G006101,
HL.SW.v1.0.G009040, HL.SW.v1.0.G029647, HL.SW.v1.0.G027872, HL.SW.v1.0.G010978, HL.SW.v1.0.G013717, HL.SW.v1.0.G034233, HL.SW.v1.0.G014692, HL.SW.v1.0.G008961, HL.SW.v1.0.G025910, HL.SW.v1.0.G041765, HL.SW.v1.0.G008480, HL.SW.v1.0.G012138, HL.SW.v1.0.G018240, HL.SW.v1.0.G015131, HL.SW.v1.0.G045941, HL.SW.v1.0.G004112, HL.SW.v1.0.G024538, HL.SW.v1.0.G020391, HL.SW.v1.0.G015910, HL.SW.v1.0.G004585, HL.SW.v1.0.G023310, HL.SW.v1.0.G012242, HL.SW.v1.0.G008145, HL.SW.v1.0.G033356, HL.SW.v1.0.G035736,
HL.SW.v1.0.G025251, HL.SW.v1.0.G039016, HL.SW.v1.0.G019165, HL.SW.v1.0.G035897, HL.SW.v1.0.G022050, HL.SW.v1.0.G019378, HL.SW.v1.0.G006790, HL.SW.v1.0.G038842, HL.SW.v1.0.G032120, HL.SW.v1.0.G043089, HL.SW.v1.0.G030499, HL.SW.v1.0.G040577, HL.SW.v1.0.G019858, HL.SW.v1.0.G015140, HL.SW.v1.0.G018216, HL.SW.v1.0.G004822, HL.SW.v1.0.G013586, HL.SW.v1.0.G023697, HL.SW.v1.0.G019859, HL.SW.v1.0.G026376, HL.SW.v1.0.G000134, HL.SW.v1.0.G002386, HL.SW.v1.0.G036048, HL.SW.v1.0.G016441, HL.SW.v1.0.G001359,
HL.SW.v1.0.G042906, HL.SW.v1.0.G008234, HL.SW.v1.0.G004941, HL.SW.v1.0.G005767, HL.SW.v1.0.G034528, HL.SW.v1.0.G033246, HL.SW.v1.0.G038761, HL.SW.v1.0.G016789, HL.SW.v1.0.G019870, HL.SW.v1.0.G013904, HL.SW.v1.0.G017069, HL.SW.v1.0.G041423, HL.SW.v1.0.G021397, HL.SW.v1.0.G017379, HL.SW.v1.0.G020503, HL.SW.v1.0.G018941, HL.SW.v1.0.G011940, HL.SW.v1.0.G017995, HL.SW.v1.0.G031278, HL.SW.v1.0.G036956, HL.SW.v1.0.G006730, HL.SW.v1.0.G026386, HL.SW.v1.0.G034276, HL.SW.v1.0.G034113, HL.SW.v1.0.G044619,
HL.SW.v1.0.G018783, HL.SW.v1.0.G041177, HL.SW.v1.0.G039317, HL.SW.v1.0.G024281, HL.SW.v1.0.G034522, HL.SW.v1.0.G002328, HL.SW.v1.0.G011679, HL.SW.v1.0.G012712, HL.SW.v1.0.G003443, HL.SW.v1.0.G041622, HL.SW.v1.0.G006825, HL.SW.v1.0.G006986, HL.SW.v1.0.G009006, HL.SW.v1.0.G007478, HL.SW.v1.0.G001466, HL.SW.v1.0.G025434, HL.SW.v1.0.G046491, HL.SW.v1.0.G027613, HL.SW.v1.0.G002745, HL.SW.v1.0.G028821, HL.SW.v1.0.G011622, HL.SW.v1.0.G015598, HL.SW.v1.0.G025215, HL.SW.v1.0.G005122, HL.SW.v1.0.G029312,
HL.SW.v1.0.G019140, HL.SW.v1.0.G035492, HL.SW.v1.0.G022767, HL.SW.v1.0.G015683, HL.SW.v1.0.G025738, HL.SW.v1.0.G002147, HL.SW.v1.0.G019142, HL.SW.v1.0.G046359, HL.SW.v1.0.G031259, HL.SW.v1.0.G027169, HL.SW.v1.0.G040935, HL.SW.v1.0.G022860, HL.SW.v1.0.G025036, HL.SW.v1.0.G009368, HL.SW.v1.0.G041187, HL.SW.v1.0.G021258, HL.SW.v1.0.G020861, HL.SW.v1.0.G014330, HL.SW.v1.0.G016527, HL.SW.v1.0.G042911, HL.SW.v1.0.G043127, HL.SW.v1.0.G024391, HL.SW.v1.0.G042268, HL.SW.v1.0.G029686, HL.SW.v1.0.G011423,
HL.SW.v1.0.G039772, HL.SW.v1.0.G043712, HL.SW.v1.0.G017016, HL.SW.v1.0.G025538, HL.SW.v1.0.G032193, HL.SW.v1.0.G015313, HL.SW.v1.0.G003077, HL.SW.v1.0.G013538, HL.SW.v1.0.G033678, HL.SW.v1.0.G017201, HL.SW.v1.0.G004558, HL.SW.v1.0.G004187, HL.SW.v1.0.G026099, HL.SW.v1.0.G013762, HL.SW.v1.0.G013359, HL.SW.v1.0.G009594, HL.SW.v1.0.G008192, HL.SW.v1.0.G034111, HL.SW.v1.0.G014999, HL.SW.v1.0.G000080, HL.SW.v1.0.G026571, HL.SW.v1.0.G001929, HL.SW.v1.0.G044463, HL.SW.v1.0.G000612, HL.SW.v1.0.G028731,
HL.SW.v1.0.G006926, HL.SW.v1.0.G031687, HL.SW.v1.0.G013089, HL.SW.v1.0.G025325, HL.SW.v1.0.G004108, HL.SW.v1.0.G002540, HL.SW.v1.0.G026931, HL.SW.v1.0.G006708, HL.SW.v1.0.G029155, HL.SW.v1.0.G028579, HL.SW.v1.0.G002893, HL.SW.v1.0.G037921, HL.SW.v1.0.G001767, HL.SW.v1.0.G001578, HL.SW.v1.0.G031065, HL.SW.v1.0.G025147, HL.SW.v1.0.G004809, HL.SW.v1.0.G022698, HL.SW.v1.0.G031031, HL.SW.v1.0.G009161, HL.SW.v1.0.G025934, HL.SW.v1.0.G013585, HL.SW.v1.0.G009380, HL.SW.v1.0.G035022, HL.SW.v1.0.G024678,
HL.SW.v1.0.G025978, HL.SW.v1.0.G041610, HL.SW.v1.0.G015840, HL.SW.v1.0.G004502, HL.SW.v1.0.G005448, HL.SW.v1.0.G011796, HL.SW.v1.0.G042002, HL.SW.v1.0.G010900, HL.SW.v1.0.G021289, HL.SW.v1.0.G043651, HL.SW.v1.0.G027098, HL.SW.v1.0.G003433, HL.SW.v1.0.G017397, HL.SW.v1.0.G008274, HL.SW.v1.0.G039796, HL.SW.v1.0.G006044, HL.SW.v1.0.G004926, HL.SW.v1.0.G016413, HL.SW.v1.0.G014924, HL.SW.v1.0.G014519, HL.SW.v1.0.G015436, HL.SW.v1.0.G043587, HL.SW.v1.0.G023751, HL.SW.v1.0.G020778, HL.SW.v1.0.G036240,
HL.SW.v1.0.G038406, HL.SW.v1.0.G036550, HL.SW.v1.0.G007223, HL.SW.v1.0.G045367, HL.SW.v1.0.G045321, HL.SW.v1.0.G018712, HL.SW.v1.0.G020012, HL.SW.v1.0.G026202, HL.SW.v1.0.G034335, HL.SW.v1.0.G008998, HL.SW.v1.0.G035325, HL.SW.v1.0.G019067, HL.SW.v1.0.G041584, HL.SW.v1.0.G028841, HL.SW.v1.0.G037820, HL.SW.v1.0.G043654, HL.SW.v1.0.G007455, HL.SW.v1.0.G036545, HL.SW.v1.0.G009401, HL.SW.v1.0.G043682, HL.SW.v1.0.G036858, HL.SW.v1.0.G002290, HL.SW.v1.0.G021250, HL.SW.v1.0.G020080, HL.SW.v1.0.G045386,
HL.SW.v1.0.G035734, HL.SW.v1.0.G023862, HL.SW.v1.0.G036740, HL.SW.v1.0.G040214, HL.SW.v1.0.G015165, HL.SW.v1.0.G035614, HL.SW.v1.0.G030136, HL.SW.v1.0.G041580, HL.SW.v1.0.G002790, HL.SW.v1.0.G014847, HL.SW.v1.0.G034136, HL.SW.v1.0.G043032, HL.SW.v1.0.G007711, HL.SW.v1.0.G028674, HL.SW.v1.0.G037915, HL.SW.v1.0.G026854, HL.SW.v1.0.G020901, HL.SW.v1.0.G004727, HL.SW.v1.0.G040076, HL.SW.v1.0.G025854, HL.SW.v1.0.G024498, HL.SW.v1.0.G034637, HL.SW.v1.0.G014058, HL.SW.v1.0.G037883, HL.SW.v1.0.G030687,
HL.SW.v1.0.G011388, HL.SW.v1.0.G001944, HL.SW.v1.0.G001949, HL.SW.v1.0.G032676, HL.SW.v1.0.G001993, HL.SW.v1.0.G040820, HL.SW.v1.0.G008403, HL.SW.v1.0.G018133, HL.SW.v1.0.G026183, HL.SW.v1.0.G001879, HL.SW.v1.0.G030765, HL.SW.v1.0.G016497, HL.SW.v1.0.G041007, HL.SW.v1.0.G036664, HL.SW.v1.0.G032416, HL.SW.v1.0.G036927, HL.SW.v1.0.G007336, HL.SW.v1.0.G040903, HL.SW.v1.0.G016966, HL.SW.v1.0.G008940, HL.SW.v1.0.G027911, HL.SW.v1.0.G033160, HL.SW.v1.0.G037173, HL.SW.v1.0.G033427, HL.SW.v1.0.G034938,
HL.SW.v1.0.G026347, HL.SW.v1.0.G040571, HL.SW.v1.0.G028318, HL.SW.v1.0.G009306, HL.SW.v1.0.G029138, HL.SW.v1.0.G038057, HL.SW.v1.0.G000698, HL.SW.v1.0.G028415, HL.SW.v1.0.G043496, HL.SW.v1.0.G007990, HL.SW.v1.0.G014369, HL.SW.v1.0.G043489, HL.SW.v1.0.G026604, HL.SW.v1.0.G046436, HL.SW.v1.0.G014986, HL.SW.v1.0.G024745, HL.SW.v1.0.G038646, HL.SW.v1.0.G032938, HL.SW.v1.0.G028542, HL.SW.v1.0.G042379, HL.SW.v1.0.G038526, HL.SW.v1.0.G038309, HL.SW.v1.0.G020550, HL.SW.v1.0.G036945, HL.SW.v1.0.G016821,
HL.SW.v1.0.G014130, HL.SW.v1.0.G028590, HL.SW.v1.0.G024017, HL.SW.v1.0.G021320, HL.SW.v1.0.G023353, HL.SW.v1.0.G040332, HL.SW.v1.0.G014066, HL.SW.v1.0.G013908, HL.SW.v1.0.G038828, HL.SW.v1.0.G000858, HL.SW.v1.0.G002789, HL.SW.v1.0.G042106, HL.SW.v1.0.G010076, HL.SW.v1.0.G024149, HL.SW.v1.0.G001169, HL.SW.v1.0.G038980, HL.SW.v1.0.G017200, HL.SW.v1.0.G042194, HL.SW.v1.0.G022248, HL.SW.v1.0.G041634, HL.SW.v1.0.G012839, HL.SW.v1.0.G004092, HL.SW.v1.0.G018616, HL.SW.v1.0.G008660, HL.SW.v1.0.G026645,
HL.SW.v1.0.G020486, HL.SW.v1.0.G014124, HL.SW.v1.0.G001958, HL.SW.v1.0.G013229, HL.SW.v1.0.G000487, HL.SW.v1.0.G030456, HL.SW.v1.0.G041588, HL.SW.v1.0.G013686, HL.SW.v1.0.G013918, HL.SW.v1.0.G030163, HL.SW.v1.0.G032276, HL.SW.v1.0.G036890, HL.SW.v1.0.G039285, HL.SW.v1.0.G018029, HL.SW.v1.0.G035735, HL.SW.v1.0.G029156, HL.SW.v1.0.G006334, HL.SW.v1.0.G033560, HL.SW.v1.0.G045008, HL.SW.v1.0.G044546, HL.SW.v1.0.G003255, HL.SW.v1.0.G008107, HL.SW.v1.0.G020054, HL.SW.v1.0.G003492, HL.SW.v1.0.G039059,
HL.SW.v1.0.G010134, HL.SW.v1.0.G037587, HL.SW.v1.0.G028905, HL.SW.v1.0.G037872, HL.SW.v1.0.G007776, HL.SW.v1.0.G028805, HL.SW.v1.0.G006289, HL.SW.v1.0.G005977, HL.SW.v1.0.G046175, HL.SW.v1.0.G038256
